Clusters of the STRING functional association network
Organism: Oryza punctata

Mixed, incl. Folate biosynthesis, and RNA polymerase II CTD heptapeptide repeat kinase activity: A0A0E0JGU5, A0A0E0JHI4, A0A0E0JUB7, A0A0E0JUJ5, A0A0E0JUT0, A0A0E0K409, A0A0E0KK48, A0A0E0KLI5, A0A0E0KTV9, A0A0E0KWY5, A0A0E0L2I3, A0A0E0L5R1, A0A0E0L726, A0A0E0LHT8, A0A0E0LVK0, A0A0E0LYN0, A0A0E0M0I4, A0A0E0M0J0, A0A0E0M0K2, A0A0E0M2U4, A0A0E0MC61, A0A0E0MJB0, A0A0E0MJB8, A0A0E0MJC1, A0A0E0MK39
Mixed, incl. RNA polymerase II CTD heptapeptide repeat kinase activity, and Cell part morphogenesis: A0A0E0JUB7, A0A0E0JUJ5, A0A0E0JUT0, A0A0E0K409, A0A0E0KLI5, A0A0E0KTV9, A0A0E0KWY5, A0A0E0L726, A0A0E0LHT8, A0A0E0LYN0, A0A0E0M0I4, A0A0E0M0J0, A0A0E0M0K2, A0A0E0M2U4, A0A0E0MJB0, A0A0E0MJB8, A0A0E0MJC1, A0A0E0MK39
Mixed, incl. Cell part morphogenesis, and RNA polymerase II CTD heptapeptide repeat kinase activity: A0A0E0JUJ5, A0A0E0JUT0, A0A0E0K409, A0A0E0KLI5, A0A0E0KTV9, A0A0E0L726, A0A0E0LHT8, A0A0E0LYN0, A0A0E0MJB0, A0A0E0MJB8, A0A0E0MK39
Putative DNA-binding (bihelical) motif predicted to be involved in chromosomal organisation, and RNA polymerase II CTD heptapeptide repeat kinase activity: A0A0E0JUJ5, A0A0E0K409, A0A0E0LHT8, A0A0E0LYN0, A0A0E0MK39
VWA / Hh  protein intein-like: A0A0E0JLL5, A0A0E0K6K3, A0A0E0KEV0, A0A0E0L3W7, A0A0E0LQT9, A0A0E0MI91
Mixed, incl. Protein PIN-LIKES 1/3/4/5/7, and Protein spinster-like: A0A0E0JUB7, A0A0E0KWY5, A0A0E0M0J0, A0A0E0M0K2, A0A0E0M2U4
Mixed, incl. Tetracycline resistance protein TetA/multidrug resistance protein MdtG, and FAD-dependent oxidoreductase 2, FAD binding domain: A0A0E0JGU5, A0A0E0KK48, A0A0E0L2I3, A0A0E0LVK0, A0A0E0MC61
Mixed, incl. Prefoldin subunit, and Zinc finger, HIT-type: A0A0E0JT54, A0A0E0K2R9, A0A0E0KKL2, A0A0E0KMF3, A0A0E0LK43, A0A0E0LKJ5, A0A0E0LVE7, A0A0E0M9U6
Mixed, incl. Peptidase M18, and Ion channel regulatory protein UNC-93: A0A0E0JZ94, A0A0E0KGM3, A0A0E0KM24, A0A0E0KWW3, A0A0E0LL98, A0A0E0LLA2, A0A0E0MHB7, A0A0E0MHT1, A0A0E0MKY3, A0A0E0MMA6
Mixed, incl. M42 glutamyl aminopeptidase, and Glycine-rich domain-containing protein-like: A0A0E0KWW3, A0A0E0MHB7, A0A0E0MHT1, A0A0E0MKY3, A0A0E0MMA6
Mostly uncharacterized, incl. Histone demethylation, and SnoaL-like domain: A0A0E0JHI9, A0A0E0JI90, A0A0E0JIF1, A0A0E0JJW8, A0A0E0JJZ5, A0A0E0JLW2, A0A0E0JNT3, A0A0E0JRJ5, A0A0E0JSX7, A0A0E0JVS7, A0A0E0JZ73, A0A0E0K637, A0A0E0K7E6, A0A0E0K7Y4, A0A0E0KG29, A0A0E0KI61, A0A0E0KLG3, A0A0E0KPR9, A0A0E0KQK8, A0A0E0KRY3, A0A0E0KSA8, A0A0E0KUM1, A0A0E0KVX6, A0A0E0KW81, A0A0E0KYI3, A0A0E0L0T1, A0A0E0L2F7, A0A0E0L3L0, A0A0E0L7J0, A0A0E0L8Z6, A0A0E0LKN1, A0A0E0LKT5, A0A0E0LWQ1, A0A0E0M154, A0A0E0M1S3, A0A0E0M2L9, A0A0E0M2S8, A0A0E0M4R2, A0A0E0M6B5, A0A0E0M6K9, A0A0E0M8Y9, A0A0E0M8Z0, A0A0E0M9Q5, A0A0E0MLC5
Mixed, incl. Histone demethylation, and SnoaL-like domain: A0A0E0JHI9, A0A0E0JI90, A0A0E0JIF1, A0A0E0JJW8, A0A0E0JJZ5, A0A0E0JLW2, A0A0E0JNT3, A0A0E0JRJ5, A0A0E0JSX7, A0A0E0JVS7, A0A0E0JZ73, A0A0E0K637, A0A0E0K7E6, A0A0E0K7Y4, A0A0E0KG29, A0A0E0KI61, A0A0E0KLG3, A0A0E0KPR9, A0A0E0KRY3, A0A0E0KSA8, A0A0E0KUM1, A0A0E0KVX6, A0A0E0KW81, A0A0E0L0T1, A0A0E0L2F7, A0A0E0L3L0, A0A0E0L7J0, A0A0E0LKN1, A0A0E0LWQ1, A0A0E0M154, A0A0E0M1S3, A0A0E0M2L9, A0A0E0M2S8, A0A0E0M6B5, A0A0E0M6K9, A0A0E0M8Y9, A0A0E0M8Z0, A0A0E0M9Q5, A0A0E0MLC5
Mixed, incl. SnoaL-like domain, and Protein of unknown function DUF760: A0A0E0JHI9, A0A0E0JI90, A0A0E0JIF1, A0A0E0JJZ5, A0A0E0JLW2, A0A0E0JNT3, A0A0E0JVS7, A0A0E0K637, A0A0E0K7E6, A0A0E0KG29, A0A0E0KI61, A0A0E0KRY3, A0A0E0KUM1, A0A0E0KVX6, A0A0E0L0T1, A0A0E0L3L0, A0A0E0L7J0, A0A0E0M154, A0A0E0M1S3, A0A0E0M2L9, A0A0E0M6B5, A0A0E0M6K9, A0A0E0M8Y9, A0A0E0M8Z0, A0A0E0M9Q5
Mixed, incl. SnoaL-like domain, and Protein of unknown function DUF760: A0A0E0JHI9, A0A0E0JI90, A0A0E0JJZ5, A0A0E0JLW2, A0A0E0JNT3, A0A0E0K637, A0A0E0K7E6, A0A0E0KG29, A0A0E0KI61, A0A0E0KUM1, A0A0E0KVX6, A0A0E0L0T1, A0A0E0L3L0, A0A0E0M154, A0A0E0M2L9, A0A0E0M6B5, A0A0E0M6K9, A0A0E0M8Y9, A0A0E0M8Z0, A0A0E0M9Q5
Mixed, incl. Tetracycline resistance protein TetA/multidrug resistance protein MdtG, and At4g08330-like: A0A0E0JHI9, A0A0E0JI90, A0A0E0JJZ5, A0A0E0KI61, A0A0E0KVX6, A0A0E0L0T1, A0A0E0L3L0, A0A0E0M154, A0A0E0M6B5, A0A0E0M9Q5
Mixed, incl. Tetracycline resistance protein TetA/multidrug resistance protein MdtG, and At4g08330-like: A0A0E0JI90, A0A0E0KI61, A0A0E0KVX6, A0A0E0L0T1, A0A0E0L3L0
Mixed, incl. Protein of unknown function DUF760, and Domain of unknown function (DUF4440): A0A0E0JLW2, A0A0E0JNT3, A0A0E0K637, A0A0E0K7E6, A0A0E0KG29, A0A0E0KUM1, A0A0E0M2L9, A0A0E0M6K9, A0A0E0M8Y9, A0A0E0M8Z0
Uncharacterized ACR, COG1678, and Protein of unknown function DUF760: A0A0E0K7E6, A0A0E0KUM1, A0A0E0M6K9, A0A0E0M8Y9, A0A0E0M8Z0
Mixed, incl. Whirly transcription factor, and Domain of unknown function (DUF2828): A0A0E0JIF1, A0A0E0JVS7, A0A0E0KRY3, A0A0E0L7J0, A0A0E0M1S3
Mixed, incl. Histone H3-K36 demethylation, and Ion channel CASTOR/POLLUX/SYM8-like: A0A0E0JJW8, A0A0E0JRJ5, A0A0E0JSX7, A0A0E0KLG3, A0A0E0KPR9, A0A0E0KSA8, A0A0E0KW81, A0A0E0L2F7, A0A0E0LWQ1, A0A0E0M2S8, A0A0E0MLC5
Mixed, incl. F-box protein At5g50450/At1g67340-like, and Small EDRK-rich factor 1/2: A0A0E0JRJ5, A0A0E0JSX7, A0A0E0KPR9, A0A0E0KSA8, A0A0E0L2F7, A0A0E0M2S8
Mixed, incl. Glycosyl transferase CAP10 domain, and ABA/WDS induced protein: A0A0E0KQK8, A0A0E0KYI3, A0A0E0L8Z6, A0A0E0LKT5, A0A0E0M4R2
Mixed, incl. DDE transposase sub-family, and PCH1: A0A0E0JE09, A0A0E0JML2, A0A0E0JQT4, A0A0E0JZB4, A0A0E0K0L4, A0A0E0KSK0, A0A0E0KVW7, A0A0E0KX67, A0A0E0KX90, A0A0E0KZA0, A0A0E0KZA1, A0A0E0L5F2, A0A0E0L8A3, A0A0E0LC92, A0A0E0LM58
DDE transposase sub-family, and FCERI mediated MAPK activation: A0A0E0JQT4, A0A0E0KVW7, A0A0E0KZA0, A0A0E0L8A3, A0A0E0LM58
Mixed, incl. PCH1, and Serine incorporator (Serinc): A0A0E0JML2, A0A0E0JZB4, A0A0E0K0L4, A0A0E0KSK0, A0A0E0KX67, A0A0E0KX90, A0A0E0L5F2
Mixed, incl. Methyladenine glycosylase, and Beta-amylase activity: A0A0E0JFJ9, A0A0E0JPU3, A0A0E0JRX9, A0A0E0K4I5, A0A0E0KDF2, A0A0E0KDR3, A0A0E0KSF1, A0A0E0LE24, A0A0E0LPH7, A0A0E0LW87, A0A0E0M1B5, A0A0E0M2P3, A0A0E0M7N4, A0A0E0MK28, A0A0E0MKF7
Methyladenine glycosylase: A0A0E0JPU3, A0A0E0KDF2, A0A0E0KSF1, A0A0E0LE24, A0A0E0LW87, A0A0E0M1B5
Mixed, incl. Beta-amylase activity, and PAN-like domain: A0A0E0JRX9, A0A0E0KDR3, A0A0E0M2P3, A0A0E0M7N4, A0A0E0MKF7
Mixed, incl. ATPase family AAA domain-containing protein 3, N-terminal, and Optic atrophy 3-like: A0A0E0JG82, A0A0E0JJ58, A0A0E0JKB7, A0A0E0JNT2, A0A0E0JXG2, A0A0E0JXK0, A0A0E0JYQ2, A0A0E0JYQ4, A0A0E0K3Y2, A0A0E0K468, A0A0E0KA94, A0A0E0KUL6, A0A0E0KUS0, A0A0E0LHY4, A0A0E0LXZ7, A0A0E0M1U4, A0A0E0M657, A0A0E0M9I1, A0A0E0MNL9, A0A0E0MPI2
Mixed, incl. ATPase family AAA domain-containing protein 3, N-terminal, and Optic atrophy 3-like: A0A0E0JG82, A0A0E0JJ58, A0A0E0JNT2, A0A0E0K3Y2, A0A0E0K468, A0A0E0KA94, A0A0E0KUS0, A0A0E0LXZ7, A0A0E0M9I1, A0A0E0MNL9, A0A0E0MPI2
ATPase family AAA domain-containing protein 3, N-terminal, and Optic atrophy 3-like: A0A0E0JNT2, A0A0E0K3Y2, A0A0E0K468, A0A0E0KA94, A0A0E0M9I1
Mixed, incl. Ribosomal protein S6, and Cleavage inducing molecular chaperone: A0A0E0JJ58, A0A0E0KUS0, A0A0E0LXZ7, A0A0E0MNL9, A0A0E0MPI2
Mixed, incl. Coenzyme A transport, and Protein of unknown function DUF674: A0A0E0JKB7, A0A0E0JXG2, A0A0E0JXK0, A0A0E0KUL6, A0A0E0M1U4, A0A0E0M657
Mixed, incl. Glycosyl hydrolase family 100, and Adenylate cyclase-activating G protein-coupled receptor signaling pathway: A0A0E0JFJ4, A0A0E0JFP6, A0A0E0JHZ0, A0A0E0JU81, A0A0E0JUY9, A0A0E0K0K8, A0A0E0K0Y8, A0A0E0K9C6, A0A0E0KAF9, A0A0E0KCY4, A0A0E0KE25, A0A0E0KQ85, A0A0E0KQT8, A0A0E0KV39, A0A0E0L4F9, A0A0E0L5H1, A0A0E0LUC8, A0A0E0LXB9, A0A0E0M7A0, A0A0E0MB26, A0A0E0MD17, A0A0E0MED8, A0A0E0MNP9
Glycosyl hydrolase family 100, and Adenylate cyclase-activating G protein-coupled receptor signaling pathway: A0A0E0JFJ4, A0A0E0JFP6, A0A0E0JHZ0, A0A0E0JUY9, A0A0E0K0K8, A0A0E0K0Y8, A0A0E0K9C6, A0A0E0KCY4, A0A0E0KE25, A0A0E0KQ85, A0A0E0KQT8, A0A0E0KV39, A0A0E0L4F9, A0A0E0LUC8, A0A0E0LXB9, A0A0E0M7A0, A0A0E0MD17, A0A0E0MNP9
Glycosyl hydrolase family 100, and Adenylate cyclase-activating G protein-coupled receptor signaling pathway: A0A0E0JFP6, A0A0E0JHZ0, A0A0E0K0K8, A0A0E0KCY4, A0A0E0KE25, A0A0E0KQ85, A0A0E0KQT8, A0A0E0KV39, A0A0E0L4F9, A0A0E0LUC8, A0A0E0MNP9
Alkaline and neutral invertase, and Adenylate cyclase-activating G protein-coupled receptor signaling pathway: A0A0E0JFP6, A0A0E0JHZ0, A0A0E0K0K8, A0A0E0KV39, A0A0E0LUC8
Mixed, incl. GH3 family, and Domain of unknown function DUF547: A0A0E0JF57, A0A0E0JFP3, A0A0E0JN88, A0A0E0JP33, A0A0E0JPM6, A0A0E0JQK6, A0A0E0JRJ1, A0A0E0JRX0, A0A0E0K0X5, A0A0E0K265, A0A0E0K469, A0A0E0K7T1, A0A0E0KAZ0, A0A0E0KJH2, A0A0E0KLV7, A0A0E0KT12, A0A0E0KTW3, A0A0E0KUZ0, A0A0E0KXV9, A0A0E0KYD2, A0A0E0L4C4, A0A0E0L6B3, A0A0E0LF02, A0A0E0LGL5, A0A0E0LLR2, A0A0E0LMK7, A0A0E0LMK8, A0A0E0LMX2, A0A0E0LPM1, A0A0E0LR89, A0A0E0LS30, A0A0E0LTG6, A0A0E0LVN9, A0A0E0LX71, A0A0E0LXZ9, A0A0E0LZ78, A0A0E0M6T0, A0A0E0M9N6, A0A0E0MDB0, A0A0E0MFY5, A0A0E0MH66, A0A0E0MIC5, A0A0E0MIR0, A0A0E0MM86, A0A0E0MNA2, A0A0E0MP05, G9C2U5_ORYPU
Mixed, incl. GH3 family, and Domain of unknown function DUF547: A0A0E0JF57, A0A0E0JFP3, A0A0E0JPM6, A0A0E0JQK6, A0A0E0JRJ1, A0A0E0JRX0, A0A0E0K265, A0A0E0K469, A0A0E0K7T1, A0A0E0KAZ0, A0A0E0KJH2, A0A0E0KLV7, A0A0E0KTW3, A0A0E0KUZ0, A0A0E0KXV9, A0A0E0KYD2, A0A0E0L4C4, A0A0E0L6B3, A0A0E0LF02, A0A0E0LGL5, A0A0E0LLR2, A0A0E0LMK7, A0A0E0LMK8, A0A0E0LMX2, A0A0E0LR89, A0A0E0LTG6, A0A0E0LVN9, A0A0E0LZ78, A0A0E0M6T0, A0A0E0M9N6, A0A0E0MDB0, A0A0E0MH66, A0A0E0MIC5, A0A0E0MIR0, A0A0E0MNA2, A0A0E0MP05
Mixed, incl. GH3 family, and Domain of unknown function DUF547: A0A0E0JF57, A0A0E0JFP3, A0A0E0JPM6, A0A0E0JRJ1, A0A0E0JRX0, A0A0E0K469, A0A0E0KAZ0, A0A0E0KJH2, A0A0E0KLV7, A0A0E0KTW3, A0A0E0KUZ0, A0A0E0KYD2, A0A0E0L4C4, A0A0E0L6B3, A0A0E0LGL5, A0A0E0LLR2, A0A0E0LMK7, A0A0E0LMK8, A0A0E0LMX2, A0A0E0LR89, A0A0E0LTG6, A0A0E0LVN9, A0A0E0LZ78, A0A0E0M6T0, A0A0E0MDB0, A0A0E0MH66, A0A0E0MIC5, A0A0E0MIR0, A0A0E0MNA2
